Propanoate metabolism - Enhydra lutris kenyoni (northern sea otter)
KEGG pathway elk00640
Organism: Enhydra lutris kenyoni (northern sea otter) (Eukaryotes > Animals > Mammals > Carnivora)
The steps and any description are KEGG's general ones. This genome's genes are matched to them by orthology.
Class: Metabolism > Carbohydrate metabolism

## Propanoyl-CoA metabolism, propanoyl-CoA => succinyl-CoA (module M00741, complete in this genome)
(1) Propanoyl-CoA => (S)-Methylmalonyl-CoA. ATP + Propanoyl-CoA + HCO3- <=> ADP + Orthophosphate + (S)-Methylmalonyl-CoA (R01859, EC 6.4.1.3). Catalysed by propionyl-CoA carboxylase alpha subunit: PCCA (111146952); propionyl-CoA carboxylase beta subunit: PCCB (111154989).
(2) (S)-Methylmalonyl-CoA <=> (R)-Methylmalonyl-CoA. (R)-Methylmalonyl-CoA <=> (S)-Methylmalonyl-CoA (R02765, EC 5.1.99.1). Catalysed by methylmalonyl-CoA/ethylmalonyl-CoA epimerase: 111152639.
(3) (R)-Methylmalonyl-CoA <=> Succinyl-CoA (R00833, EC 5.4.99.2). Catalysed by methylmalonyl-CoA mutase: MMUT (111139987).

## Malonate semialdehyde pathway, propanoyl-CoA => acetyl-CoA (module M00013, partly present)
(1) Propanoyl-CoA <=> Propenoyl-CoA. Electron-transferring flavoprotein + Propanoyl-CoA <=> Reduced electron-transferring flavoprotein + Propenoyl-CoA (R04432, EC 1.3.8.1). Catalysed by butyryl-CoA dehydrogenase: 111156416. Alternatively: Propanoyl-CoA + Oxygen <=> Propenoyl-CoA + Hydrogen peroxide (R12356, EC 1.3.3.6). Catalysed by acyl-CoA oxidase: 111149037, 111160339.
(2) Propenoyl-CoA <=> 3-Hydroxypropionyl-CoA. 3-Hydroxypropionyl-CoA <=> Propenoyl-CoA + H2O (R03045, EC 4.2.1.17). Catalysed by enoyl-CoA hydratase: 111145284, 111145366; enoyl-CoA hydratase / 3-hydroxyacyl-CoA dehydrogenase / 3,2-trans-enoyl-CoA isomerase: 111150208; enoyl-CoA hydratase / long-chain 3-hydroxyacyl-CoA dehydrogenase: 111154088.
(3) 3-Hydroxypropionyl-CoA => 3-Hydroxypropanoate. 3-Hydroxypropanoate + CoA <=> 3-Hydroxypropionyl-CoA + H2O (R03158, EC 3.1.2.4). Catalysed by 3-hydroxyisobutyryl-CoA hydrolase: 111141560.
(4) 3-Hydroxypropanoate <=> 3-Oxopropanoate. Reaction R01608. No gene is listed for this step.
(5) 3-Oxopropanoate => Acetyl-CoA. 3-Oxopropanoate + CoA + NAD+ <=> Acetyl-CoA + CO2 + NADH + H+ (R00705, EC 1.2.1.18, 1.2.1.27). Catalysed by malonate-semialdehyde dehydrogenase (acetylating) / methylmalonate-semialdehyde dehydrogenase: ALDH6A1 (111148543). Alternatively: 3-Oxopropanoate + CoA + NADP+ <=> Acetyl-CoA + CO2 + NADPH + H+ (R00706, EC 1.2.1.18). Catalysed by malonate-semialdehyde dehydrogenase (acetylating) / methylmalonate-semialdehyde dehydrogenase: ALDH6A1.

## Further reactions
- Propanoyl-CoA <=> Propionyladenylate. Propionyladenylate + CoA <=> AMP + Propanoyl-CoA (R00926, EC 6.2.1.1, 6.2.1.17). Catalysed by acetyl-CoA synthetase: 111141334, 111141441; propionyl-CoA synthetase: 111142159.
- Propionyladenylate <=> Propanoate. ATP + Propanoate <=> Diphosphate + Propionyladenylate (R01354, EC 6.2.1.1, 6.2.1.17). Catalysed by acetyl-CoA synthetase: 111141334, 111141441; propionyl-CoA synthetase: 111142159.
- Thiamin diphosphate + 2-Oxobutanoate => 2-(alpha-Hydroxypropyl)thiamine diphosphate. 2-Oxobutanoate + Thiamin diphosphate <=> 2-(alpha-Hydroxypropyl)thiamine diphosphate + CO2 (R10996, EC 1.2.4.4). Catalysed by 2-oxoisovalerate dehydrogenase E1 component subunit alpha: BCKDHA (111161410); 2-oxoisovalerate dehydrogenase E1 component subunit beta: 111147848.
- 2-(alpha-Hydroxypropyl)thiamine diphosphate + Enzyme N6-(lipoyl)lysine <=> Enzyme N6-(S-propyldihydrolipoyl)lysine + Thiamin diphosphate (R10997, EC 1.2.4.4). Catalysed by 2-oxoisovalerate dehydrogenase E1 component subunit alpha: BCKDHA; 2-oxoisovalerate dehydrogenase E1 component subunit beta: 111147848.
- Enzyme N6-(S-propyldihydrolipoyl)lysine => Enzyme N6-(dihydrolipoyl)lysine + Propanoyl-CoA. Propanoyl-CoA + Enzyme N6-(dihydrolipoyl)lysine <=> CoA + Enzyme N6-(S-propyldihydrolipoyl)lysine (R10998, EC 2.3.1.168). Catalysed by 2-oxoisovalerate dehydrogenase E2 component (dihydrolipoyl transacylase): 111143074.
- Enzyme N6-(dihydrolipoyl)lysine => Enzyme N6-(lipoyl)lysine. Enzyme N6-(dihydrolipoyl)lysine + NAD+ <=> Enzyme N6-(lipoyl)lysine + NADH + H+ (R07618, EC 1.8.1.4). Catalysed by dihydrolipoyl dehydrogenase: 111155288.
- beta-Alanine <=> 3-Oxopropanoate. beta-Alanine + 2-Oxoglutarate <=> 3-Oxopropanoate + L-Glutamate (R00908, EC 2.6.1.19). Catalysed by 4-aminobutyrate aminotransferase / (S)-3-amino-2-methylpropionate transaminase: 111156046.
- Acetyl-CoA => Malonyl-CoA. ATP + Acetyl-CoA + HCO3- <=> ADP + Orthophosphate + Malonyl-CoA (R00742, EC 6.4.1.2). Catalysed by acetyl-CoA carboxylase / biotin carboxylase 2: 111156399; acetyl-CoA carboxylase / biotin carboxylase 1: 111151230.
- Malonyl-CoA => Acetyl-CoA. Malonyl-CoA <=> Acetyl-CoA + CO2 (R00233, EC 4.1.1.9). Catalysed by malonyl-CoA decarboxylase: 111152738.
- (S)-Methylmalonyl-CoA => Propanoyl-CoA. (S)-Methylmalonyl-CoA <=> Propanoyl-CoA + CO2 (R00923, EC 4.1.1.-). Catalysed by ethylmalonyl-CoA/methylmalonyl-CoA decarboxylase: 111147650.
- (S)-Methylmalonate semialdehyde => Propanoyl-CoA. (S)-Methylmalonate semialdehyde + CoA + NAD+ <=> Propanoyl-CoA + CO2 + NADH + H+ (R00935, EC 1.2.1.27). Catalysed by malonate-semialdehyde dehydrogenase (acetylating) / methylmalonate-semialdehyde dehydrogenase: ALDH6A1.
- Succinate <=> Succinyl-CoA. GTP + Succinate + CoA <=> GDP + Orthophosphate + Succinyl-CoA (R00432, EC 6.2.1.4). Catalysed by succinyl-CoA synthetase alpha subunit: SUCLG1 (111148033); succinyl-CoA synthetase beta subunit: SUCLG2 (111144203), SUCLA2 (111146991).
- 2-Hydroxybutanoic acid <=> 2-Oxobutanoate. 2-Hydroxybutanoic acid + NAD+ <=> 2-Oxobutanoate + NADH + H+ (R01000, EC 1.1.1.27). Catalysed by L-lactate dehydrogenase: 111149522, 111149579, 111149940, 111157262, 111158686, LDHB (111161324).

## Modules complete in this genome
- Propanoyl-CoA metabolism, propanoyl-CoA => succinyl-CoA (M00741)
